# Pentose and glucuronate interconversions - Thiobacillus sedimenti
KEGG pathway tsw00040
Organism: Thiobacillus sedimenti (Prokaryotes > Bacteria > Betaproteobacteria > Thiobacillus)
The steps and any description are KEGG's general ones. This genome's genes are matched to them by orthology.
Only part of this genome's gene assignments is listed here.
Class: Metabolism > Carbohydrate metabolism

Reactions
- D-Glucose 1-phosphate => UDP-glucose. UTP + D-Glucose 1-phosphate <=> Diphosphate + UDP-glucose (R00289, EC 2.7.7.9). Catalysed by UTP--glucose-1-phosphate uridylyltransferase: galU (VA613_03470).
- D-Ribulose 5-phosphate <=> D-Xylulose 5-phosphate (R01529, EC 5.1.3.1). Catalysed by ribulose-phosphate 3-epimerase: rpe (VA613_12185).
